Organism: Sporanaerobacter acetigenes DSM 13106. Proteins placed by automatic annotation (unreviewed entries).

Member: phosphatidylglycerol--prolipoprotein diacylglyceryl transferase (EC 2.5.1.145). Genes: lgt (SAMN02745180_00654, A0A1M5UHZ6)
  L-cysteinyl-[prolipoprotein] + a 1,2-diacyl-sn-glycero-3-phospho-(1'-sn-glycerol) = an S-1,2-diacyl-sn-glyceryl-L-cysteinyl-[prolipoprotein] + sn-glycerol 1-phosphate + H(+) [RHEA:56712]

Pathway: lipoprotein biosynthesis (diacylglyceryl transfer) (protein modification) in Sporanaerobacter acetigenes DSM 13106.
